Organism: Calamus simplicifolius
Source: MapMan bin assignment (PLAZA 5.0)

Phosphatidylinositol kinase component (2):
CALSI_Maker00044339, CALSI_Maker00011685

Regulatory component RAPTOR (1):
CALSI_Maker00034398

Regulatory component LST8 (1):
CALSI_Maker00047772

MapMan bin: Multi-process regulation > TOR (Target Of Rapamycin) signalling > TORC complex
Identifier: 27.10.1
Parent bin: Multi-process regulation > TOR (Target Of Rapamycin) signalling
Child terms with annotated genes: Multi-process regulation > TOR (Target Of Rapamycin) signalling > TORC complex > phosphatidylinositol kinase component TOR (2); Multi-process regulation > TOR (Target Of Rapamycin) signalling > TORC complex > regulatory component RAPTOR (1); Multi-process regulation > TOR (Target Of Rapamycin) signalling > TORC complex > regulatory component LST8 (1)
